A KEGG organism pathway
Organism: Flavobacterium nackdongense (Prokaryotes > Bacteria > Bacteroidota > Flavobacterium)
Projected from a reference pathway through KEGG orthologs, so not all of it need apply to this organism.

[Reactions]
  Phenylacetyl-CoA => 2-(1,2-Epoxy-1,2-dihydrophenyl)acetyl-CoA. Phenylacetyl-CoA + Oxygen + NADPH + H+ <=> 2-(1,2-Epoxy-1,2-dihydrophenyl)acetyl-CoA + H2O + NADP+ (R09838, EC 1.14.13.149). Catalysed by ring-1,2-phenylacetyl-CoA epoxidase subunit PaaE: E1750_11025.
  (3S)-3-Hydroxyadipyl-CoA => 3-Oxoadipyl-CoA. (3S)-3-Hydroxyadipyl-CoA + NAD+ <=> 3-Oxoadipyl-CoA + NADH + H+ (R06941, EC 1.1.1.157). Catalysed by 3-hydroxybutyryl-CoA dehydrogenase: E1750_00705.
  Phenylpyruvate <=> L-Phenylalanine. L-Phenylalanine + 2-Oxoglutarate <=> Phenylpyruvate + L-Glutamate (R00694, EC 2.6.1.1, 2.6.1.9). Catalysed by aspartate aminotransferase: E1750_13165, E1750_15200; histidinol-phosphate aminotransferase: hisC (E1750_02225), E1750_05440.
  Phenylpyruvate => 2-Hydroxyphenylacetate. Phenylpyruvate + Oxygen <=> 2-Hydroxyphenylacetate + CO2 (R01372, EC 1.13.11.27). Catalysed by 4-hydroxyphenylpyruvate dioxygenase: hppD (E1750_06705).
  L-Phenylalanine => 2-Phenylacetamide. L-Phenylalanine + Oxygen <=> 2-Phenylacetamide + CO2 (R00698, EC 1.11.1.21). Catalysed by catalase-peroxidase: katG (E1750_00200).
  L-Phenylalanine => L-Tyrosine. Tetrahydrobiopterin + L-Phenylalanine + Oxygen <=> Dihydrobiopterin + L-Tyrosine + H2O (R01795, EC 1.14.16.1). Catalysed by phenylalanine-4-hydroxylase: E1750_06700.

Name of this pathway: Phenylalanine metabolism - Flavobacterium nackdongense
KEGG pathway fnk00360
Class: Metabolism > Amino acid metabolism
